Pathway: Pantothenate and CoA biosynthesis - Qipengyuania spongiae
KEGG pathway qsp00770
Organism: Qipengyuania spongiae (Prokaryotes > Bacteria > Alphaproteobacteria > Qipengyuania)
Genes are placed on KEGG's reference pathway by orthology. The organism may not use every step.
Class: Metabolism > Metabolism of cofactors and vitamins

## Coenzyme A biosynthesis, pantothenate => CoA (module M00120, complete in this genome)
(1) Pantothenate => D-4'-Phosphopantothenate. ATP + Pantothenate <=> ADP + D-4'-Phosphopantothenate (R03018, EC 2.7.1.33). Catalysed by type III pantothenate kinase: L1F33_11965.
(2) D-4'-Phosphopantothenate => (R)-4'-Phosphopantothenoyl-L-cysteine. CTP + D-4'-Phosphopantothenate + L-Cysteine <=> CMP + Diphosphate + (R)-4'-Phosphopantothenoyl-L-cysteine (R04231, EC 6.3.2.5). Catalysed by phosphopantothenoylcysteine decarboxylase / phosphopantothenate---cysteine ligase: L1F33_14320.
(3) (R)-4'-Phosphopantothenoyl-L-cysteine => Pantetheine 4'-phosphate. (R)-4'-Phosphopantothenoyl-L-cysteine <=> Pantetheine 4'-phosphate + CO2 (R03269, EC 4.1.1.36). Catalysed by phosphopantothenoylcysteine decarboxylase / phosphopantothenate---cysteine ligase: L1F33_14320.
(4) Pantetheine 4'-phosphate <=> Dephospho-CoA. ATP + Pantetheine 4'-phosphate <=> Diphosphate + Dephospho-CoA (R03035, EC 2.7.7.3). Catalysed by pantetheine-phosphate adenylyltransferase: coaD (L1F33_11005).
(5) Dephospho-CoA => CoA. ATP + Dephospho-CoA <=> ADP + CoA (R00130, EC 2.7.1.24). Catalysed by dephospho-CoA kinase: coaE (L1F33_03265).

## Pantothenate biosynthesis, valine/L-aspartate => pantothenate (module M00119, partly present)
(1) L-Valine <=> 3-Methyl-2-oxobutanoic acid. L-Valine + 2-Oxoglutarate <=> 3-Methyl-2-oxobutanoic acid + L-Glutamate (R01214, EC 2.6.1.42). Catalysed by branched-chain amino acid aminotransferase: L1F33_13110.
(2) 3-Methyl-2-oxobutanoic acid => 2-Dehydropantoate. 5,10-Methylenetetrahydrofolate + 3-Methyl-2-oxobutanoic acid + H2O <=> Tetrahydrofolate + 2-Dehydropantoate (R01226, EC 2.1.2.11). Catalysed by 3-methyl-2-oxobutanoate hydroxymethyltransferase: panB (L1F33_10840).
(3) 2-Dehydropantoate <=> (R)-Pantoate. Reaction R02472. No gene is listed for this step.
(4) New starting compound: L-Aspartate => beta-Alanine. Reaction R00489. No gene is listed for this step.
(5) (R)-Pantoate + beta-Alanine => Pantothenate. ATP + (R)-Pantoate + beta-Alanine <=> AMP + Diphosphate + Pantothenate (R02473, EC 6.3.2.1). Catalysed by pantoate--beta-alanine ligase: panC (L1F33_03795).

## Further reactions
* 3-Aminopropanal => beta-Alanine. 3-Aminopropanal + NAD+ + H2O <=> beta-Alanine + NADH + H+ (R00904, EC 1.2.1.3). Catalysed by aldehyde dehydrogenase (NAD+): L1F33_00200.
* Pantetheine 4'-phosphate <=> Dephospho-CoA. Dephospho-CoA + H2O <=> Pantetheine 4'-phosphate + AMP (R03036, EC 3.6.1.9). Catalysed by nucleoside triphosphate diphosphatase: mazG (L1F33_11635).
* CoA + Apo-[acyl-carrier protein] => Acyl-carrier protein + Adenosine 3',5'-bisphosphate. CoA + Apo-[acyl-carrier protein] <=> Adenosine 3',5'-bisphosphate + Acyl-carrier protein (R01625, EC 2.7.8.7). Catalysed by holo-[acyl-carrier protein] synthase: acpS (L1F33_09315).
* Pyruvate => (S)-2-Acetolactate. (S)-2-Acetolactate + CO2 <=> 2 Pyruvate (R00226, EC 2.2.1.6). Catalysed by acetolactate synthase I/II/III large subunit: L1F33_04265, ilvG (L1F33_06765), L1F33_09980; acetolactate synthase II small subunit: L1F33_06770.
* (S)-2-Acetolactate => (R)-2,3-Dihydroxy-3-methylbutanoate. (R)-2,3-Dihydroxy-3-methylbutanoate + NADP+ <=> (S)-2-Acetolactate + NADPH + H+ (R04439, EC 1.1.1.86). Catalysed by ketol-acid reductoisomerase: ilvC (L1F33_06760).
* (R)-2,3-Dihydroxy-3-methylbutanoate => 3-Methyl-2-oxobutanoic acid. (R)-2,3-Dihydroxy-3-methylbutanoate <=> 3-Methyl-2-oxobutanoic acid + H2O (R04441, EC 4.2.1.9). Catalysed by dihydroxy-acid dehydratase: L1F33_06755.
* Pantetheine => Pantetheine 4'-phosphate. ATP + Pantetheine <=> ADP + Pantetheine 4'-phosphate (R02971, EC 2.7.1.33). Catalysed by type III pantothenate kinase: L1F33_11965.
* N-((R)-Pantothenoyl)-L-cysteine => (R)-4'-Phosphopantothenoyl-L-cysteine. ATP + N-((R)-Pantothenoyl)-L-cysteine <=> ADP + (R)-4'-Phosphopantothenoyl-L-cysteine (R04391, EC 2.7.1.33). Catalysed by type III pantothenate kinase: L1F33_11965.

## Modules complete in this genome
* Valine/isoleucine biosynthesis, pyruvate => valine / 2-oxobutanoate => isoleucine (M00019)
* Coenzyme A biosynthesis, pantothenate => CoA (M00120)
